# Phytohormone action > cytokinin > biosynthesis > cytokinin phosphoribohydrolase

Organism: Arabidopsis thaliana
Source: MapMan bin assignment (PLAZA 5.0)

Genes assigned to this bin (9):
- LOG1 (Putative lysine decarboxylase family protein)
- LOG2
- LOG3 (lysine decarboxylase family protein)
- LOG4 (Putative lysine decarboxylase family protein)
- LOG5 (Putative lysine decarboxylase family protein)
- LOG6 (lysine decarboxylase family protein)
- LOG7 (Putative lysine decarboxylase family protein)
- LOG8 (Putative lysine decarboxylase family protein)
- LOG9 (Putative lysine decarboxylase family protein)

Identifier: 11.4.1.2
Parent bin: Phytohormone action > cytokinin > biosynthesis
